# External stimuli response > gravity > sensing and signalling > ubiquitin protein ligase (SGR9)

Organism: Aquilegia oxysepala
Source: MapMan bin assignment (PLAZA 5.0)

Genes assigned to this bin (1):
- Aqoxy2G01925

Identifier: 26.3.1.1
Parent bin: External stimuli response > gravity > sensing and signalling
